Organism: Legionella jordanis. Proteins placed by automatic annotation (unreviewed entries).

Sub-pathway: L-glutamate and succinate from L-arginine
Step 2 of 5: N-succinylarginine dihydrolase (EC 3.5.3.23). Genes: astB (Ljor_1322, A0A0W0VA88)
  N(2)-succinyl-L-arginine + 2 H2O + 2 H(+) = N(2)-succinyl-L-ornithine + 2 NH4(+) + CO2 [RHEA:19533]

Pathway: L-arginine degradation via AST pathway (amino-acid degradation) in Legionella jordanis.
